Pathway: Other types of O-glycan biosynthesis - Microbacterium oleivorans
KEGG pathway moo00514
Organism: Microbacterium oleivorans (Prokaryotes > Bacteria > Actinomycetota > Microbacterium)
Projected from a reference pathway through KEGG orthologs, so not all of it need apply to this organism.
Class: Metabolism > Glycan biosynthesis and metabolism

Reactions:
* Dolichyl phosphate D-mannose + [Protein]-L-serine <=> Dolichyl phosphate + G13027 (R07620, EC 2.4.1.109). Catalysed by dolichyl-phosphate-mannose-protein mannosyltransferase: pmt (BWL13_01838).
